Pathway: Citrate cycle (TCA cycle) - Nocardia arthritidis
KEGG pathway nah00020
Organism: Nocardia arthritidis (Prokaryotes > Bacteria > Actinomycetota > Nocardia)
The steps and any description are KEGG's general ones. This genome's genes are matched to them by orthology.
Only part of this genome's gene assignments is listed here.
Class: Metabolism > Carbohydrate metabolism

The citrate cycle (TCA cycle, Krebs cycle) is an important aerobic pathway for the final steps of the oxidation of carbohydrates and fatty acids. The cycle starts with acetyl-CoA, the activated form of acetate, derived from glycolysis and pyruvate oxidation for carbohydrates and from beta oxidation of fatty acids. The two-carbon acetyl group in acetyl-CoA is transferred to the four-carbon compound of oxaloacetate to form the six-carbon compound of citrate. In a series of reactions two carbons in citrate are oxidized to CO2 and the reaction pathway supplies NADH for use in the oxidative phosphorylation and other metabolic processes. The pathway also supplies important precursor metabolites including 2-oxoglutarate. At the end of the cycle the remaining four-carbon part is transformed back to oxaloacetate. According to the genome sequence data, many organisms seem to lack genes for the full cycle, but contain genes for specific segments.

Citrate cycle (TCA cycle, Krebs cycle) (module M00009, complete in this genome)
Step 1: Acetyl-CoA + Oxaloacetate <=> Citrate. Citrate + CoA <=> Acetyl-CoA + H2O + Oxaloacetate (R00351, EC 2.3.3.1). Catalysed by citrate synthase: F5544_03635, F5544_03650, F5544_04085.
Step 2: Citrate <=> Isocitrate. Citrate <=> cis-Aconitate + H2O (R01325, EC 4.2.1.3). Catalysed by aconitate hydratase: F5544_13370, acnA (F5544_27340). Then: Isocitrate <=> cis-Aconitate + H2O (R01900, EC 4.2.1.3). Catalysed by aconitate hydratase: F5544_13370, acnA. Alternatively: Citrate <=> Isocitrate (R01324, EC 4.2.1.3). Catalysed by aconitate hydratase: F5544_13370, acnA.
Step 3: Isocitrate => 2-Oxoglutarate. Isocitrate + NADP+ <=> Oxalosuccinate + NADPH + H+ (R01899, EC 1.1.1.42). Catalysed by isocitrate dehydrogenase: F5544_06130. Then: Oxalosuccinate <=> 2-Oxoglutarate + CO2 (R00268, EC 1.1.1.42). Catalysed by isocitrate dehydrogenase: F5544_06130. Alternatively: Isocitrate + NADP+ <=> 2-Oxoglutarate + CO2 + NADPH + H+ (R00267, EC 1.1.1.42). Catalysed by isocitrate dehydrogenase: F5544_06130.
Step 4: 2-Oxoglutarate + Enzyme N6-(lipoyl)lysine => [Dihydrolipoyllysine-residue succinyltransferase] S-succinyldihydrolipoyllysine. 2-Oxoglutarate + Thiamin diphosphate <=> 3-Carboxy-1-hydroxypropyl-ThPP + CO2 (R00621, EC 1.2.4.2). Catalysed by multifunctional 2-oxoglutarate metabolism enzyme: F5544_37475. Then: 3-Carboxy-1-hydroxypropyl-ThPP + Enzyme N6-(lipoyl)lysine <=> [Dihydrolipoyllysine-residue succinyltransferase] S-succinyldihydrolipoyllysine + Thiamin diphosphate (R03316, EC 1.2.4.2). Catalysed by multifunctional 2-oxoglutarate metabolism enzyme: F5544_37475. Alternatively: 2-Oxoglutarate + Enzyme N6-(lipoyl)lysine <=> [Dihydrolipoyllysine-residue succinyltransferase] S-succinyldihydrolipoyllysine + CO2 (R01700, EC 1.2.4.2). Catalysed by multifunctional 2-oxoglutarate metabolism enzyme: F5544_37475.
Step 5: [Dihydrolipoyllysine-residue succinyltransferase] S-succinyldihydrolipoyllysine <=> Succinyl-CoA + Enzyme N6-(dihydrolipoyl)lysine. Succinyl-CoA + Enzyme N6-(dihydrolipoyl)lysine <=> CoA + [Dihydrolipoyllysine-residue succinyltransferase] S-succinyldihydrolipoyllysine (R02570, EC 2.3.1.61). Catalysed by multifunctional 2-oxoglutarate metabolism enzyme: F5544_37475.
Step 6: Enzyme N6-(dihydrolipoyl)lysine <=> Enzyme N6-(lipoyl)lysine. Enzyme N6-(dihydrolipoyl)lysine + NAD+ <=> Enzyme N6-(lipoyl)lysine + NADH + H+ (R07618, EC 1.8.1.4). Catalysed by dihydrolipoyl dehydrogenase: lpdA (F5544_18910), lpdA (F5544_41940).
  Alternative to steps 4-5: 2-Oxoglutarate <=> Succinyl-CoA. 2 Reduced ferredoxin + Succinyl-CoA + CO2 + 2 H+ <=> 2 Oxidized ferredoxin + 2-Oxoglutarate + CoA (R01197, EC 1.2.7.11, 1.2.7.3). Catalysed by 2-oxoglutarate/2-oxoacid ferredoxin oxidoreductase subunit alpha: F5544_28135; 2-oxoglutarate/2-oxoacid ferredoxin oxidoreductase subunit beta: F5544_28140.
Step 7: Succinyl-CoA <=> Succinate. ATP + Succinate + CoA <=> ADP + Orthophosphate + Succinyl-CoA (R00405, EC 6.2.1.5). Catalysed by succinyl-CoA synthetase alpha subunit: sucD (F5544_40195); succinyl-CoA synthetase beta subunit: sucC (F5544_40200).
Step 8: Succinate <=> Fumarate. Quinone + Succinate <=> Hydroquinone + Fumarate (R02164, EC 1.3.5.1). Catalysed by succinate dehydrogenase flavoprotein subunit: F5544_06430, F5544_44975; succinate dehydrogenase iron-sulfur subunit: sdhB (F5544_06425), F5544_44980; succinate dehydrogenase cytochrome b subunit: sdhC (F5544_06440).
Step 9: Fumarate <=> (S)-Malate. (S)-Malate <=> Fumarate + H2O (R01082, EC 4.2.1.2). Catalysed by fumarate hydratase, class I: F5544_26870; fumarate hydratase, class II: F5544_38335.
Step 10: (S)-Malate => Oxaloacetate. (S)-Malate + NAD+ <=> Oxaloacetate + NADH + H+ (R00342, EC 1.1.1.37). Catalysed by malate dehydrogenase: F5544_28155. Alternatively: (S)-Malate + Quinone <=> Oxaloacetate + Hydroquinone (R00361, EC 1.1.5.4). Catalysed by malate dehydrogenase (quinone): mqo (F5544_32610).

Pyruvate oxidation, pyruvate => acetyl-CoA (module M00307, complete in this genome)
Step 1: Pyruvate + Thiamin diphosphate => 2-(alpha-Hydroxyethyl)thiamine diphosphate. Pyruvate + Thiamin diphosphate <=> 2-(alpha-Hydroxyethyl)thiamine diphosphate + CO2 (R00014, EC 1.2.4.1). Catalysed by pyruvate dehydrogenase E1 component subunit alpha: pdhA (F5544_18905); pyruvate dehydrogenase E1 component subunit beta: F5544_18900; pyruvate dehydrogenase E1 component: aceE (F5544_14400), F5544_18325.
Step 2: 2-(alpha-Hydroxyethyl)thiamine diphosphate + Enzyme N6-(lipoyl)lysine <=> [Dihydrolipoyllysine-residue acetyltransferase] S-acetyldihydrolipoyllysine + Thiamin diphosphate (R03270, EC 1.2.4.1). Catalysed by pyruvate dehydrogenase E1 component subunit alpha: pdhA; pyruvate dehydrogenase E1 component subunit beta: F5544_18900; pyruvate dehydrogenase E1 component: aceE, F5544_18325.
Step 3: [Dihydrolipoyllysine-residue acetyltransferase] S-acetyldihydrolipoyllysine <=> Acetyl-CoA + Enzyme N6-(dihydrolipoyl)lysine. Acetyl-CoA + Enzyme N6-(dihydrolipoyl)lysine <=> CoA + [Dihydrolipoyllysine-residue acetyltransferase] S-acetyldihydrolipoyllysine (R02569, EC 2.3.1.12). Catalysed by pyruvate dehydrogenase E2 component (dihydrolipoyllysine-residue acetyltransferase): sucB (F5544_14860), F5544_18895.
  Alternative to steps 1-3: Pyruvate => Acetyl-CoA. Pyruvate + CoA + NAD+ <=> Acetyl-CoA + CO2 + NADH + H+ (R00209, EC 1.2.1.104). Catalysed by pyruvate dehydrogenase E1 component subunit alpha: pdhA; pyruvate dehydrogenase E1 component subunit beta: F5544_18900; pyruvate dehydrogenase E1 component: aceE, F5544_18325; dihydrolipoyl dehydrogenase: lpdA; pyruvate dehydrogenase E2 component (dihydrolipoyllysine-residue acetyltransferase): sucB, F5544_18895. Alternatively: 2 Reduced ferredoxin + Acetyl-CoA + CO2 + 2 H+ <=> 2 Oxidized ferredoxin + Pyruvate + CoA (R01196, EC 1.2.7.11). Catalysed by 2-oxoglutarate/2-oxoacid ferredoxin oxidoreductase subunit alpha: F5544_28135; 2-oxoglutarate/2-oxoacid ferredoxin oxidoreductase subunit beta: F5544_28140.
Step 4: Enzyme N6-(dihydrolipoyl)lysine <=> Enzyme N6-(lipoyl)lysine. Reaction R07618 (lpdA), as in step 6 of module M00009.

Further reactions
  Oxaloacetate => Phosphoenolpyruvate. GTP + Oxaloacetate <=> GDP + Phosphoenolpyruvate + CO2 (R00431, EC 4.1.1.32). Catalysed by phosphoenolpyruvate carboxykinase (GTP): F5544_33540, F5544_44170.
  Oxaloacetate => Phosphoenolpyruvate. ITP + Oxaloacetate <=> IDP + Phosphoenolpyruvate + CO2 (R00726, EC 4.1.1.32). Catalysed by phosphoenolpyruvate carboxykinase (GTP): F5544_33540, F5544_44170.
  Pyruvate => Oxaloacetate. ATP + Pyruvate + HCO3- <=> ADP + Orthophosphate + Oxaloacetate (R00344, EC 6.4.1.1). Catalysed by pyruvate carboxylase: F5544_34090.

Modules complete in this genome
  Citrate cycle, first carbon oxidation, oxaloacetate => 2-oxoglutarate (M00010)
  Citrate cycle, second carbon oxidation, 2-oxoglutarate => oxaloacetate (M00011)
  Gluconeogenesis, oxaloacetate => fructose-6P (M00003)
  Citrate cycle (TCA cycle, Krebs cycle) (M00009)
  Pyruvate oxidation, pyruvate => acetyl-CoA (M00307)
  Methylcitrate cycle (M00982)
